CDP-diacylglycerol biosynthesis in Gordonia oryzae

Class: Phospholipid metabolism. Proteins placed by automatic annotation (unreviewed entries).

Sub-pathway: CDP-diacylglycerol from sn-glycerol 3-phosphate
Step 3 of 3: phosphatidate cytidylyltransferase (EC 2.7.7.41). Genes: EF294_15830 (A0A3N4GGL2)
  a 1,2-diacyl-sn-glycero-3-phosphate + CTP + H(+) = a CDP-1,2-diacyl-sn-glycerol + diphosphate [RHEA:16229]
